Organism: Thalassoglobus polymorphus. Proteins placed by automatic annotation (unreviewed entries).

Sub-pathway: L-threonine from L-aspartate
Step 1 of 5: aspartate kinase (EC 2.7.2.4). Genes: lysC (Mal48_48980, A0A517QVG6)
  L-aspartate + ATP = 4-phospho-L-aspartate + ADP [RHEA:23776]
Step 2 of 5: aspartate-semialdehyde dehydrogenase (EC 1.2.1.11). Genes: asd (Mal48_31120, A0A517QQE8)
  L-aspartate 4-semialdehyde + phosphate + NADP(+) = 4-phospho-L-aspartate + NADPH + H(+) [RHEA:24284]
Step 3 of 5: homoserine dehydrogenase (EC 1.1.1.3). Genes: hom (Mal48_21260, A0A517QML8)
  L-homoserine + NADP(+) = L-aspartate 4-semialdehyde + NADPH + H(+) [RHEA:15761]

Pathway: L-threonine biosynthesis (amino-acid biosynthesis) in Thalassoglobus polymorphus.
